Nutrient uptake > metal homeostasis > copper > regulation > copper homeostasis regulator (SPL7)
Hordeum vulgare, MapMan bin assignment (PLAZA 5.0)

Identifier: 25.4.3.1.1
Parent bin: Nutrient uptake > metal homeostasis > copper > regulation

Genes assigned to this bin (1):
- Horvu_MOREX_1H01G385700
